Organism: Naja naja. Proteins placed by automatic annotation (unreviewed entries).

Member: glucosylceramidase (EC 3.2.1.45); galactosylceramidase (EC 3.2.1.46). Genes: ENSNNAG00000005973.1 (A0A8C6X5F7)
  a beta-D-glucosyl-(1<->1')-N-acylsphing-4-enine + H2O = an N-acylsphing-4-enine + D-glucose [RHEA:13269]
  cholesteryl 3-beta-D-glucoside + H2O = cholesterol + D-glucose [RHEA:11956]
  a beta-D-glucosyl-(1<->1')-N-acylsphing-4-enine + cholesterol = cholesteryl 3-beta-D-glucoside + an N-acylsphing-4-enine [RHEA:58264]
  a beta-D-galactosyl-(1<->1')-N-acylsphing-4-enine + H2O = D-galactose + an N-acylsphing-4-enine [RHEA:14297]
  1-(beta-D-galactosyl)-N-dodecanoylsphing-4-enine + cholesterol = cholesteryl 3-beta-D-galactoside + N-dodecanoylsphing-4-enine [RHEA:70255]
  beta-D-glucosyl-N-(9Z-octadecenoyl)-sphing-4E-enine + cholesterol = N-(9Z-octadecenoyl)-sphing-4-enine + cholesteryl 3-beta-D-glucoside [RHEA:58324]
  a beta-D-galactosyl-(1<->1')-N-acylsphing-4-enine + cholesterol = cholesteryl 3-beta-D-galactoside + an N-acylsphing-4-enine [RHEA:70235]
  beta-D-glucosyl-N-dodecanoylsphing-4-enine + cholesterol = N-dodecanoylsphing-4-enine + cholesteryl 3-beta-D-glucoside [RHEA:70307]
  beta-D-glucosyl-N-octanoylsphing-4E-enine + cholesterol = N-octanoylsphing-4-enine + cholesteryl 3-beta-D-glucoside [RHEA:70303]
  beta-D-glucosyl-(1<->1')-N-(15Z-tetracosenoyl)-sphing-4-enine + cholesterol = N-(15Z-tetracosenoyl)-sphing-4-enine + cholesteryl 3-beta-D-glucoside [RHEA:70315]
  a beta-D-xylosyl-(1<->1')-N-acylsphing-4-enine + cholesterol = cholesteryl 3-beta-D-xyloside + an N-acylsphing-4-enine [RHEA:70239]
  beta-D-glucosyl-(1<->1)-N-octadecanoylsphing-4-enine + cholesterol = cholesteryl 3-beta-D-glucoside + N-octadecanoylsphing-4-enine [RHEA:70311]
  beta-D-xylosyl-(1<->1')-N-(9Z-octadecenoyl)-sphing-4-enine + cholesterol = cholesteryl 3-beta-D-xyloside + N-(9Z-octadecenoyl)-sphing-4-enine [RHEA:70251]
Member: adrenodoxin-NADP(+) reductase (EC 1.18.1.6). Genes: FDXR (A0A8C6X949)
  2 reduced [adrenodoxin] + NADP(+) + H(+) = 2 oxidized [adrenodoxin] + NADPH [RHEA:42312]
Member: galactosylceramidase (EC 3.2.1.46); glucosylceramidase (EC 3.2.1.45). Genes: ENSNNAG00000005882.1 (A0A8C6VSH4)
  a beta-D-galactosyl-(1<->1')-N-acylsphing-4-enine + cholesterol = cholesteryl 3-beta-D-galactoside + an N-acylsphing-4-enine [RHEA:70235]
  a beta-D-galactosyl-(1<->1')-N-acylsphing-4-enine + H2O = D-galactose + an N-acylsphing-4-enine [RHEA:14297]
  1-(beta-D-galactosyl)-N-dodecanoylsphing-4-enine + cholesterol = cholesteryl 3-beta-D-galactoside + N-dodecanoylsphing-4-enine [RHEA:70255]
  beta-D-glucosyl-N-(9Z-octadecenoyl)-sphing-4E-enine + cholesterol = N-(9Z-octadecenoyl)-sphing-4-enine + cholesteryl 3-beta-D-glucoside [RHEA:58324]
  a beta-D-glucosyl-(1<->1')-N-acylsphing-4-enine + cholesterol = cholesteryl 3-beta-D-glucoside + an N-acylsphing-4-enine [RHEA:58264]
  a beta-D-glucosyl-(1<->1')-N-acylsphing-4-enine + H2O = an N-acylsphing-4-enine + D-glucose [RHEA:13269]
  cholesteryl 3-beta-D-glucoside + H2O = cholesterol + D-glucose [RHEA:11956]
  beta-D-xylosyl-(1<->1')-N-(9Z-octadecenoyl)-sphing-4-enine + cholesterol = cholesteryl 3-beta-D-xyloside + N-(9Z-octadecenoyl)-sphing-4-enine [RHEA:70251]
  beta-D-glucosyl-(1<->1)-N-octadecanoylsphing-4-enine + cholesterol = cholesteryl 3-beta-D-glucoside + N-octadecanoylsphing-4-enine [RHEA:70311]
  beta-D-glucosyl-N-dodecanoylsphing-4-enine + cholesterol = N-dodecanoylsphing-4-enine + cholesteryl 3-beta-D-glucoside [RHEA:70307]
  a beta-D-xylosyl-(1<->1')-N-acylsphing-4-enine + cholesterol = cholesteryl 3-beta-D-xyloside + an N-acylsphing-4-enine [RHEA:70239]
  beta-D-glucosyl-N-octanoylsphing-4E-enine + cholesterol = N-octanoylsphing-4-enine + cholesteryl 3-beta-D-glucoside [RHEA:70303]
  beta-D-glucosyl-(1<->1')-N-(15Z-tetracosenoyl)-sphing-4-enine + cholesterol = N-(15Z-tetracosenoyl)-sphing-4-enine + cholesteryl 3-beta-D-glucoside [RHEA:70315]
Member: glucosylceramidase (EC 3.2.1.45); galactosylceramidase (EC 3.2.1.46). Genes: ENSNNAG00000005973.1 (A0A8C6X562)
  a beta-D-galactosyl-(1<->1')-N-acylsphing-4-enine + cholesterol = cholesteryl 3-beta-D-galactoside + an N-acylsphing-4-enine [RHEA:70235]
  1-(beta-D-galactosyl)-N-dodecanoylsphing-4-enine + cholesterol = cholesteryl 3-beta-D-galactoside + N-dodecanoylsphing-4-enine [RHEA:70255]
  cholesteryl 3-beta-D-glucoside + H2O = cholesterol + D-glucose [RHEA:11956]
  a beta-D-glucosyl-(1<->1')-N-acylsphing-4-enine + H2O = an N-acylsphing-4-enine + D-glucose [RHEA:13269]
  a beta-D-glucosyl-(1<->1')-N-acylsphing-4-enine + cholesterol = cholesteryl 3-beta-D-glucoside + an N-acylsphing-4-enine [RHEA:58264]
  a beta-D-galactosyl-(1<->1')-N-acylsphing-4-enine + H2O = D-galactose + an N-acylsphing-4-enine [RHEA:14297]
  beta-D-glucosyl-N-(9Z-octadecenoyl)-sphing-4E-enine + cholesterol = N-(9Z-octadecenoyl)-sphing-4-enine + cholesteryl 3-beta-D-glucoside [RHEA:58324]
  beta-D-xylosyl-(1<->1')-N-(9Z-octadecenoyl)-sphing-4-enine + cholesterol = cholesteryl 3-beta-D-xyloside + N-(9Z-octadecenoyl)-sphing-4-enine [RHEA:70251]
  beta-D-glucosyl-(1<->1)-N-octadecanoylsphing-4-enine + cholesterol = cholesteryl 3-beta-D-glucoside + N-octadecanoylsphing-4-enine [RHEA:70311]
  beta-D-glucosyl-N-dodecanoylsphing-4-enine + cholesterol = N-dodecanoylsphing-4-enine + cholesteryl 3-beta-D-glucoside [RHEA:70307]
  beta-D-glucosyl-N-octanoylsphing-4E-enine + cholesterol = N-octanoylsphing-4-enine + cholesteryl 3-beta-D-glucoside [RHEA:70303]
  beta-D-glucosyl-(1<->1')-N-(15Z-tetracosenoyl)-sphing-4-enine + cholesterol = N-(15Z-tetracosenoyl)-sphing-4-enine + cholesteryl 3-beta-D-glucoside [RHEA:70315]
  a beta-D-xylosyl-(1<->1')-N-acylsphing-4-enine + cholesterol = cholesteryl 3-beta-D-xyloside + an N-acylsphing-4-enine [RHEA:70239]
Member: glucosylceramidase (EC 3.2.1.45); galactosylceramidase (EC 3.2.1.46). Genes: ENSNNAG00000005973.1 (A0A8C6X581)
  a beta-D-galactosyl-(1<->1')-N-acylsphing-4-enine + cholesterol = cholesteryl 3-beta-D-galactoside + an N-acylsphing-4-enine [RHEA:70235]
  1-(beta-D-galactosyl)-N-dodecanoylsphing-4-enine + cholesterol = cholesteryl 3-beta-D-galactoside + N-dodecanoylsphing-4-enine [RHEA:70255]
  beta-D-glucosyl-N-(9Z-octadecenoyl)-sphing-4E-enine + cholesterol = N-(9Z-octadecenoyl)-sphing-4-enine + cholesteryl 3-beta-D-glucoside [RHEA:58324]
  a beta-D-glucosyl-(1<->1')-N-acylsphing-4-enine + H2O = an N-acylsphing-4-enine + D-glucose [RHEA:13269]
  cholesteryl 3-beta-D-glucoside + H2O = cholesterol + D-glucose [RHEA:11956]
  a beta-D-galactosyl-(1<->1')-N-acylsphing-4-enine + H2O = D-galactose + an N-acylsphing-4-enine [RHEA:14297]
  a beta-D-glucosyl-(1<->1')-N-acylsphing-4-enine + cholesterol = cholesteryl 3-beta-D-glucoside + an N-acylsphing-4-enine [RHEA:58264]
  beta-D-xylosyl-(1<->1')-N-(9Z-octadecenoyl)-sphing-4-enine + cholesterol = cholesteryl 3-beta-D-xyloside + N-(9Z-octadecenoyl)-sphing-4-enine [RHEA:70251]
  beta-D-glucosyl-(1<->1)-N-octadecanoylsphing-4-enine + cholesterol = cholesteryl 3-beta-D-glucoside + N-octadecanoylsphing-4-enine [RHEA:70311]
  beta-D-glucosyl-N-octanoylsphing-4E-enine + cholesterol = N-octanoylsphing-4-enine + cholesteryl 3-beta-D-glucoside [RHEA:70303]
  beta-D-glucosyl-(1<->1')-N-(15Z-tetracosenoyl)-sphing-4-enine + cholesterol = N-(15Z-tetracosenoyl)-sphing-4-enine + cholesteryl 3-beta-D-glucoside [RHEA:70315]
  beta-D-glucosyl-N-dodecanoylsphing-4-enine + cholesterol = N-dodecanoylsphing-4-enine + cholesteryl 3-beta-D-glucoside [RHEA:70307]
  a beta-D-xylosyl-(1<->1')-N-acylsphing-4-enine + cholesterol = cholesteryl 3-beta-D-xyloside + an N-acylsphing-4-enine [RHEA:70239]
Member: glucosylceramidase (EC 3.2.1.45); galactosylceramidase (EC 3.2.1.46). Genes: ENSNNAG00000005882.1 (A0A8C6VRN3)
  1-(beta-D-galactosyl)-N-dodecanoylsphing-4-enine + cholesterol = cholesteryl 3-beta-D-galactoside + N-dodecanoylsphing-4-enine [RHEA:70255]
  a beta-D-galactosyl-(1<->1')-N-acylsphing-4-enine + cholesterol = cholesteryl 3-beta-D-galactoside + an N-acylsphing-4-enine [RHEA:70235]
  beta-D-glucosyl-N-(9Z-octadecenoyl)-sphing-4E-enine + cholesterol = N-(9Z-octadecenoyl)-sphing-4-enine + cholesteryl 3-beta-D-glucoside [RHEA:58324]
  a beta-D-glucosyl-(1<->1')-N-acylsphing-4-enine + H2O = an N-acylsphing-4-enine + D-glucose [RHEA:13269]
  a beta-D-glucosyl-(1<->1')-N-acylsphing-4-enine + cholesterol = cholesteryl 3-beta-D-glucoside + an N-acylsphing-4-enine [RHEA:58264]
  cholesteryl 3-beta-D-glucoside + H2O = cholesterol + D-glucose [RHEA:11956]
  a beta-D-galactosyl-(1<->1')-N-acylsphing-4-enine + H2O = D-galactose + an N-acylsphing-4-enine [RHEA:14297]
  beta-D-glucosyl-N-dodecanoylsphing-4-enine + cholesterol = N-dodecanoylsphing-4-enine + cholesteryl 3-beta-D-glucoside [RHEA:70307]
  beta-D-glucosyl-N-octanoylsphing-4E-enine + cholesterol = N-octanoylsphing-4-enine + cholesteryl 3-beta-D-glucoside [RHEA:70303]
  beta-D-glucosyl-(1<->1')-N-(15Z-tetracosenoyl)-sphing-4-enine + cholesterol = N-(15Z-tetracosenoyl)-sphing-4-enine + cholesteryl 3-beta-D-glucoside [RHEA:70315]
  beta-D-xylosyl-(1<->1')-N-(9Z-octadecenoyl)-sphing-4-enine + cholesterol = cholesteryl 3-beta-D-xyloside + N-(9Z-octadecenoyl)-sphing-4-enine [RHEA:70251]
  beta-D-glucosyl-(1<->1)-N-octadecanoylsphing-4-enine + cholesterol = cholesteryl 3-beta-D-glucoside + N-octadecanoylsphing-4-enine [RHEA:70311]
  a beta-D-xylosyl-(1<->1')-N-acylsphing-4-enine + cholesterol = cholesteryl 3-beta-D-xyloside + an N-acylsphing-4-enine [RHEA:70239]
Other members. Genes: STAR (A0A8C6VHI6)

Pathway: cholesterol metabolism (steroid metabolism) in Naja naja.
